Organism: Methylobacter tundripaludum SV96. Proteins placed by automatic annotation (unreviewed entries).

Sub-pathway: 1-deoxy-D-xylulose 5-phosphate from D-glyceraldehyde 3-phosphate and pyruvate
Step 1 of 1: 1-deoxy-D-xylulose-5-phosphate synthase (EC 2.2.1.7). Genes: dxs (Mettu_0704, G3IWH2)
  D-glyceraldehyde 3-phosphate + pyruvate + H(+) = 1-deoxy-D-xylulose 5-phosphate + CO2 [RHEA:12605]

Pathway: 1-deoxy-D-xylulose 5-phosphate biosynthesis (metabolic intermediate biosynthesis) in Methylobacter tundripaludum SV96.
